1-deoxy-D-xylulose 5-phosphate biosynthesis in Thiospirochaeta perfilievii

Class: Metabolic intermediate biosynthesis. Proteins placed by automatic annotation (unreviewed entries).

Sub-pathway: 1-deoxy-D-xylulose 5-phosphate from D-glyceraldehyde 3-phosphate and pyruvate
Step 1 of 1: 1-deoxy-D-xylulose-5-phosphate synthase (EC 2.2.1.7). Genes: dxs (EW093_14975, A0A5C1QI72)
  D-glyceraldehyde 3-phosphate + pyruvate + H(+) = 1-deoxy-D-xylulose 5-phosphate + CO2 [RHEA:12605]
